Organism: Carpinus fangiana. Proteins placed by automatic annotation (unreviewed entries).

Sub-pathway: acetyl-CoA from acetate
Step 1 of 2: acetate kinase (EC 2.7.2.1). Genes: FH972_024270 (A0A5N6KXJ9)
  acetate + ATP = acetyl phosphate + ADP [RHEA:11352]

Pathway: acetyl-CoA biosynthesis (metabolic intermediate biosynthesis) in Carpinus fangiana.
